Regulon: AGL80 targets
Species: Arabidopsis thaliana
Database: PlantRegMap
Transcription factor gene: AT5G48670

Targets from ChIP-seq or literature (2):
DD46, DME
